One subsystem of Chlorella Ohadii GEM (fayazsoleymani/c_ohadii_GEM), a genome-scale metabolic model of Chlorella ohadii: 3 reactions and 3 genes.

1. 3-decaprenyl-4-hydroxybenzoate hydroxylase, EC 1.14.15.45
   3-decaprenyl-4-hydroxybenzoate + H+ + NADPH + oxygen => 3,4-dihydroxy-5-all-trans-decaprenylbenzoate + H2O + NADP+  (chloroplast)
   Genes: KAI7843241.1

2. 6-decaprenyl-2-methoxy-1,4-benzoquinol methylase;ubiquinone biosynthesis methyltransferase, EC 2.1.1.201
   all trans-decaprenyl-2-methoxy-6-1,4-benzoquinol + S-adenosyl-L-methionine => S-adenosyl-L-homocysteine + 6-methoxy-3-methyl-2-all-trans-decaprenyl-1,4-benzoquinol + H+  (cytoplasm)
   Genes: KAI7841685.1

3. 3-demethylubiquinone-10 3-O-methyltransferase;3-demethylubiquinol-10 3-O-methyltransferase, EC 2.1.1.64
   3-demethylubiquinol-10 + S-adenosyl-L-methionine => ubiquinol-10 + H+ + S-adenosyl-L-homocysteine  (mitochondrion)
   Genes: KAI7840350.1

Subsystem: ubiquinol-10 biosynthesis (eukaryotic)